One subsystem of EMBL GEMs Sulfurivirga caldicuralii DSM 17737, a genome-scale metabolic model of Sulfurivirga caldicuralii DSM 17737: 14 reactions and 17 genes.
The model file names no subsystems; reactions are grouped by the subsystem or pathway that their identifiers have in BiGG, VMH, KEGG or MetaCyc, so a group may be only a fragment of its pathway.

reaction | equation | compartment | EC | gene rule | PMID
Enolase | D-Glycerate 2-phosphate <-> H2O + Phosphoenolpyruvate | cytosol | 4.2.1.11 | WP_074201251.1 | -
Pyruvate kinase | ADP + H+ + Phosphoenolpyruvate -> ATP + Pyruvate | cytosol | 2.7.1.40 | WP_074201001.1 or WP_084188297.1 | -
Pyruvate dehydrogenase | CoA + NAD+ + Pyruvate -> Acetyl-CoA + CO2 + NADH | cytosol | 2.3.1.12 | WP_074201108.1 and WP_074201109.1 and WP_074201110.1 | -
Phosphoenolpyruvate synthase | ATP + H2O + Pyruvate -> AMP + 2 H+ + Phosphoenolpyruvate + Phosphate | cytosol | 2.7.9.2 | WP_074200878.1 | -
Fructose-bisphosphate aldolase | D-Fructose 1,6-bisphosphate <-> Dihydroxyacetone phosphate + Glyceraldehyde 3-phosphate | cytosol | 4.1.2.13 | WP_074201708.1 | -
Triose-phosphate isomerase | Dihydroxyacetone phosphate <-> Glyceraldehyde 3-phosphate | cytosol | 5.3.1.1 | WP_074201064.1 | -
Glyceraldehyde-3-phosphate dehydrogenase | Glyceraldehyde 3-phosphate + NAD+ + Phosphate <-> 3-Phospho-D-glyceroyl phosphate + H+ + NADH | cytosol | 1.2.1.59 | WP_074200718.1 or WP_074201710.1 | -
Glyceraldehyde-3-phosphate dehydrogenase (NAD(P)+) (phosphorylating) | 3-Phospho-D-glyceroyl phosphate + H+ + NADPH -> Glyceraldehyde 3-phosphate + NADP+ + Phosphate | cytosol | 1.2.1.59 | WP_074200718.1 | -
Phosphoglycerate kinase | 3-Phospho-D-glycerate + ATP <-> 3-Phospho-D-glyceroyl phosphate + ADP | cytosol | 2.7.2.3 | WP_074201709.1 | -
Fructose-bisphosphatase | D-Fructose 1,6-bisphosphate + H2O -> D-Fructose 6-phosphate + Phosphate | cytosol | 3.1.3.11 | WP_074201364.1 | -
Glucose 6 phosphate isomerase | Beta D glucose 6 phosphate <-> D-Fructose 6-phosphate | cytosol | 5.3.1.9 | - | -
Glucose-6-phosphate isomerase | D-Glucose 6-phosphate <-> D-Fructose 6-phosphate | cytosol | 5.3.1.9 | WP_074200661.1 | -
Hexokinase (D-glucose:ATP) | ATP + D-Glucose -> ADP + D-Glucose 6-phosphate + H+ | cytosol | 2.7.1.2 | - | -
Phosphoglycerate mutase | D-Glycerate 2-phosphate <-> 3-Phospho-D-glycerate | cytosol | 5.4.2.12 | WP_074200635.1 or WP_074201411.1 or WP_074201975.1 | -

Subsystem: Glycolysis / Gluconeogenesis